Organism: Tarenaya hassleriana
Source: MapMan bin assignment (PLAZA 5.0)

Genes assigned to this bin (2):
- THA.LOC104801837
- THA.LOC104818278

MapMan bin: Phytohormone action > signalling peptides > NCRP (non-cysteine-rich-peptide) category > TDL-peptide activity > TDL-peptide receptor (EMS1/MSP1)
Identifier: 11.10.1.7.2
Parent bin: Phytohormone action > signalling peptides > NCRP (non-cysteine-rich-peptide) category > TDL-peptide activity
